Pectin degradation in Spirosoma endbachense

Class: Glycan metabolism. Proteins placed by automatic annotation (unreviewed entries).

Sub-pathway: 2-dehydro-3-deoxy-D-gluconate from pectin
Step 1 of 5: pectinesterase (EC 3.1.1.11). Genes: GJR95_35645 (A0A6P1W4T5), GJR95_34895 (A0A6P1W872)
  [(1->4)-alpha-D-galacturonosyl methyl ester](n) + n H2O = [(1->4)-alpha-D-galacturonosyl](n) + n methanol + n H(+) [RHEA:22380]
Step 4 of 5: 5-dehydro-4-deoxy-D-glucuronate isomerase (EC 5.3.1.17). Genes: kduI (GJR95_18725, A0A6P1VZT3), kduI (GJR95_03880, A0A6P1W8C1)
  5-dehydro-4-deoxy-D-glucuronate = 3-deoxy-D-glycero-2,5-hexodiulosonate [RHEA:23896]
